A KEGG organism pathway
Organism: Rhodocaloribacter litoris (Prokaryotes > Bacteria > Rhodothermota > Rhodocaloribacter)
Projected from a reference pathway through KEGG orthologs, so not all of it need apply to this organism.
Only part of this genome's gene assignments is listed here.

Reactions
- beta-Alanine => Pantothenate. ATP + (R)-Pantoate + beta-Alanine <=> AMP + Diphosphate + Pantothenate (R02473, EC 6.3.2.1). Catalysed by pantoate--beta-alanine ligase: panC (GQ464_003775).
- L-Aspartate => beta-Alanine. L-Aspartate <=> beta-Alanine + CO2 (R00489, EC 4.1.1.11). Catalysed by aspartate 1-decarboxylase: GQ464_003770.
- 3-Aminopropanal => beta-Alanine. 3-Aminopropanal + NAD+ + H2O <=> beta-Alanine + NADH + H+ (R00904, EC 1.2.1.3). Catalysed by aldehyde dehydrogenase (NAD+): GQ464_013010.
- 4-Aminobutyraldehyde => 4-Aminobutanoate. 4-Aminobutyraldehyde + NAD+ + H2O <=> 4-Aminobutanoate + NADH + H+ (R02549, EC 1.2.1.3). Catalysed by aldehyde dehydrogenase (NAD+): GQ464_013010.

This pathway is beta-Alanine metabolism - Rhodocaloribacter litoris.
KEGG pathway rlo00410
Class: Metabolism > Metabolism of other amino acids
